A KEGG organism pathway
Organism: Pseudomonas thivervalensis (Prokaryotes > Bacteria > other Gammaproteobacteria > Pseudomonas)
Derived from the reference map by orthology, which does not show that the pathway is active here.
Only part of this genome's gene assignments is listed here.

## Reactions
- Selenate => Adenylyl selenate. ATP + Selenate <=> Diphosphate + Adenylyl selenate (R04929, EC 2.7.7.4). Catalysed by bifunctional enzyme CysN/CysC: CE140_23130.
- L-Selenocysteine => L-Selenocystathionine. O-Phosphorylhomoserine + L-Selenocysteine <=> L-Selenocystathionine + Orthophosphate (R04944, EC 2.5.1.48). Catalysed by cystathionine gamma-synthase: CE140_24675.
- L-Selenocystathionine => Selenohomocysteine. L-Selenocystathionine + H2O <=> Selenohomocysteine + Ammonia + Pyruvate (R04941, EC 4.4.1.13). Catalysed by cysteine-S-conjugate beta-lyase: metC (CE140_02790); cysteine-S-conjugate beta-lyase: CE140_05435.
- L-Selenomethionine => Selenomethionyl-tRNA(Met). ATP + L-Selenomethionine + tRNA(Met) <=> AMP + Diphosphate + Selenomethionyl-tRNA(Met) (R04773, EC 6.1.1.10). Catalysed by methionyl-tRNA synthetase: metG (CE140_21280).
- L-Selenocysteine => L-Selenocystathionine. O-Succinyl-L-homoserine + L-Selenocysteine <=> L-Selenocystathionine + Succinate (R04946, EC 2.5.1.48). Catalysed by cystathionine gamma-synthase: CE140_24675.
- Selenite => Hydrogen selenide. Hydrogen selenide + 3 NADP+ + 3 H2O <=> Selenite + 3 NADPH + 5 H+ (R03596, EC 1.8.1.9). Catalysed by thioredoxin reductase (NADPH): trxB (CE140_01310).
- Methylselenic acid => Methaneselenol. 2 NADPH + 2 H+ + Methylselenic acid <=> 2 NADP+ + 2 H2O + Methaneselenol (R09372, EC 1.8.1.9). Catalysed by thioredoxin reductase (NADPH): trxB.

Name of this pathway: Selenocompound metabolism - Pseudomonas thivervalensis
KEGG pathway pthv00450
Class: Metabolism > Metabolism of other amino acids
